Pathway: Lysine biosynthesis - Aliarcobacter cryaerophilus
KEGG pathway acre00300
Organism: Aliarcobacter cryaerophilus (Prokaryotes > Bacteria > Campylobacterota > Aliarcobacter)
The steps and any description are KEGG's general ones. This genome's genes are matched to them by orthology.
Class: Metabolism > Amino acid metabolism

Lysine biosynthesis, DAP dehydrogenase pathway, aspartate => lysine (module M00526, complete in this genome)
1. L-Aspartate => 4-Phospho-L-aspartate. ATP + L-Aspartate <=> ADP + 4-Phospho-L-aspartate (R00480, EC 2.7.2.4). Catalysed by aspartate kinase: lysC (ACRYA_1007).
2. 4-Phospho-L-aspartate => L-Aspartate 4-semialdehyde. L-Aspartate 4-semialdehyde + Orthophosphate + NADP+ <=> 4-Phospho-L-aspartate + NADPH + H+ (R02291, EC 1.2.1.11). Catalysed by aspartate-semialdehyde dehydrogenase: asd (ACRYA_0556).
3. L-Aspartate 4-semialdehyde => (2S,4S)-4-Hydroxy-2,3,4,5-tetrahydrodipicolinate. L-Aspartate 4-semialdehyde + Pyruvate <=> (2S,4S)-4-Hydroxy-2,3,4,5-tetrahydrodipicolinate + H2O (R10147, EC 4.3.3.7). Catalysed by 4-hydroxy-tetrahydrodipicolinate synthase: dapA (ACRYA_0870).
4. (2S,4S)-4-Hydroxy-2,3,4,5-tetrahydrodipicolinate => 2,3,4,5-Tetrahydrodipicolinate. 2,3,4,5-Tetrahydrodipicolinate + NAD+ + H2O <=> (2S,4S)-4-Hydroxy-2,3,4,5-tetrahydrodipicolinate + NADH + H+ (R04198, EC 1.17.1.8). Catalysed by 4-hydroxy-tetrahydrodipicolinate reductase: dapB (ACRYA_1702). Alternatively: 2,3,4,5-Tetrahydrodipicolinate + NADP+ + H2O <=> (2S,4S)-4-Hydroxy-2,3,4,5-tetrahydrodipicolinate + NADPH + H+ (R04199, EC 1.17.1.8). Catalysed by 4-hydroxy-tetrahydrodipicolinate reductase: dapB.
5. 2,3,4,5-Tetrahydrodipicolinate => L-2-Amino-6-oxoheptanedioate. L-2-Amino-6-oxoheptanedioate <=> 2,3,4,5-Tetrahydrodipicolinate + H2O (R04336). Non-enzymatic.
6. L-2-Amino-6-oxoheptanedioate <=> meso-2,6-Diaminoheptanedioate. meso-2,6-Diaminoheptanedioate + NADP+ + H2O <=> L-2-Amino-6-oxoheptanedioate + Ammonia + NADPH + H+ (R02755, EC 1.4.1.16). Catalysed by diaminopimelate dehydrogenase: ddh (ACRYA_1021).
7. meso-2,6-Diaminoheptanedioate => L-Lysine. meso-2,6-Diaminoheptanedioate <=> L-Lysine + CO2 (R00451, EC 4.1.1.20). Catalysed by diaminopimelate decarboxylase: lysA (ACRYA_1742).

Lysine biosynthesis, succinyl-DAP pathway, aspartate => lysine (module M00016, partly present)
1. L-Aspartate => 4-Phospho-L-aspartate. Reaction R00480 (lysC), as in step 1 of module M00526.
2. 4-Phospho-L-aspartate => L-Aspartate 4-semialdehyde. Reaction R02291 (asd), as in step 2 of module M00526.
3. L-Aspartate 4-semialdehyde => (2S,4S)-4-Hydroxy-2,3,4,5-tetrahydrodipicolinate. Reaction R10147 (dapA), as in step 3 of module M00526.
4. (2S,4S)-4-Hydroxy-2,3,4,5-tetrahydrodipicolinate => 2,3,4,5-Tetrahydrodipicolinate. Reaction R04198 (dapB), as in step 4 of module M00526. Alternatively: Reaction R04199 (dapB), as in step 4 of module M00526.
5. 2,3,4,5-Tetrahydrodipicolinate => N-Succinyl-2-L-amino-6-oxoheptanedioate. Succinyl-CoA + 2,3,4,5-Tetrahydrodipicolinate + H2O <=> CoA + N-Succinyl-2-L-amino-6-oxoheptanedioate (R04365, EC 2.3.1.117). Catalysed by 2,3,4,5-tetrahydropyridine-2,6-dicarboxylate N-succinyltransferase: ACRYA_1174.
6. N-Succinyl-2-L-amino-6-oxoheptanedioate <=> N-Succinyl-LL-2,6-diaminoheptanedioate. N-Succinyl-LL-2,6-diaminoheptanedioate + 2-Oxoglutarate <=> N-Succinyl-2-L-amino-6-oxoheptanedioate + L-Glutamate (R04475, EC 2.6.1.17). Catalysed by acetylornithine/N-succinyldiaminopimelate aminotransferase: argDII (ACRYA_1019), argD (ACRYA_1907).
7. N-Succinyl-LL-2,6-diaminoheptanedioate => LL-2,6-Diaminoheptanedioate. Reaction R02734. No gene is listed for this step.
8. LL-2,6-Diaminoheptanedioate <=> meso-2,6-Diaminoheptanedioate. Reaction R02735. No gene is listed for this step.
9. meso-2,6-Diaminoheptanedioate => L-Lysine. Reaction R00451 (lysA), as in step 7 of module M00526.

Further reactions
* 2-Oxoadipate <=> L-2-Aminoadipate. L-2-Aminoadipate + 2-Oxoglutarate <=> 2-Oxoadipate + L-Glutamate (R01939, EC 2.6.1.39). Catalysed by 2-aminoadipate transaminase: ACRYA_0364.
* meso-2,6-Diaminoheptanedioate => UDP-N-acetylmuramoyl-L-alanyl-gamma-D-glutamyl-meso-2,6-diaminopimelate. ATP + UDP-N-acetylmuramoyl-L-alanyl-D-glutamate + meso-2,6-Diaminoheptanedioate <=> ADP + Orthophosphate + UDP-N-acetylmuramoyl-L-alanyl-gamma-D-glutamyl-meso-2,6-diaminopimelate (R02788, EC 6.3.2.13). Catalysed by UDP-N-acetylmuramoyl-L-alanyl-D-glutamate--2,6-diaminopimelate ligase: murE (ACRYA_1463).
* UDP-N-acetylmuramoyl-L-alanyl-gamma-D-glutamyl-meso-2,6-diaminopimelate => UDP-N-acetylmuramoyl-L-alanyl-D-glutamyl-6-carboxy-L-lysyl-D-alanyl-D-alanine. ATP + UDP-N-acetylmuramoyl-L-alanyl-gamma-D-glutamyl-meso-2,6-diaminopimelate + D-Alanyl-D-alanine <=> ADP + Orthophosphate + UDP-N-acetylmuramoyl-L-alanyl-D-glutamyl-6-carboxy-L-lysyl-D-alanyl-D-alanine (R04617, EC 6.3.2.10). Catalysed by UDP-N-acetylmuramoyl-tripeptide--D-alanyl-D-alanine ligase: murF (ACRYA_0624).
* L-Homoserine <=> L-Aspartate 4-semialdehyde. L-Homoserine + NAD+ <=> L-Aspartate 4-semialdehyde + NADH + H+ (R01773, EC 1.1.1.3). Catalysed by homoserine dehydrogenase: hom (ACRYA_1962).
* L-Homoserine <=> L-Aspartate 4-semialdehyde. L-Homoserine + NADP+ <=> L-Aspartate 4-semialdehyde + NADPH + H+ (R01775, EC 1.1.1.3). Catalysed by homoserine dehydrogenase: hom.

Modules complete in this genome
* Lysine biosynthesis, DAP dehydrogenase pathway, aspartate => lysine (M00526)
